Organism: Calamus simplicifolius
Source: MapMan bin assignment (PLAZA 5.0)

Genes assigned to this bin (1):
- CALSI_Maker00040512

MapMan bin: Vesicle trafficking > post-Golgi trafficking > vesicle tethering > GARP/EARP complexes > component VPS51/UNH
Identifier: 22.3.4.8.1
Parent bin: Vesicle trafficking > post-Golgi trafficking > vesicle tethering > GARP/EARP complexes
